Reactions with no subsystem in unclassified Roseburia (metagenomic species pangenome msp_0371) (part 1 of 3)
Subsystem of Gut microbiome atlas model msp_0371, a genome-scale metabolic model of unclassified Roseburia (metagenomic species pangenome msp_0371). It holds 495 reactions.

1. Raffinose:raffinose alpha-D-galactosyltransferase, EC 2.4.1.166
   2 Melitose ⇌ Sucrose + 1F-alpha-D-Galactosylraffinose  (cytosol)

2. 4-(4-Deoxy-beta-D-gluc-4-enuronosyl)-D-galacturonate lyase, EC 4.2.2.6
   4-(4-Deoxy-beta-D-gluc-4-enuronosyl)-D-galacturonate → 2 5-Dehydro-4-deoxy-D-glucuronate  (cytosol)

3. Benzenediol:oxygen oxidoreductase, EC 1.10.3.2
   O2 + 4 H+ + 4 Benzenediol → 2 H2O + 4 Quinol  (cytosol)

4. Triphosphate phosphohydrolase, EC 3.6.1.25, 3.6.1.1
   Phosphate + PPi → H2O + Triphosphate  (cytosol)

5. ATP:polyphosphate phosphotransferase, EC 2.7.4.1
   ADP + H+ + Triphosphate → ATP + PPi  (cytosol)

6. adenylate kinase (Inorganic triphosphate), EC 2.7.4.3
   AMP + H+ + Triphosphate ⇌ ADP + PPi  (cytosol)

7. Adenosine 3',5'-bisphosphate 3'(2')-phosphohydrolase, EC 3.1.3.7
   H2O + Adenosine 3-5-bisphosphate → Phosphate + AMP + H+  (cytosol)

8. Acetyl-CoA:glycine C-acetyltransferase, EC 2.3.1.29
   CoA + 2-Amino-acetoacetate → Acetyl-CoA + Glycine  (cytosol)

9. Acetyl-CoA:maltose O-acetyltransferase, EC 2.3.1.79
   Acetyl-CoA + Maltose → CoA + Acetyl-maltose  (cytosol)

10. Acetyl-CoA:kanamycin-B N6'-acetyltransferase, EC 2.3.1.82
   Acetyl-CoA + Bekanamycin → CoA + H+ + N6'-Acetylkanamycin-B  (cytosol)

11. Acetyl-CoA:chloramphenicol O3-acetyltransferase, EC 2.3.1.28
   Acetyl-CoA + Chloramphenicol → CoA + Chloramphenicol 3-acetate  (cytosol)

12. Acyl-CoA:beta-D-galactoside 6-acetyltransferase, EC 2.3.1.18
   Acetyl-CoA + beta-D-Galactoside → CoA + 6-Acetyl-beta-D-galactoside  (cytosol)

13. Acetyl-CoA:carbon-dioxide ligase (ADP-forming), EC 6.4.1.2
   Acetyl-CoA + Carboxybiotin-carboxyl-carrier protein → Malonyl-CoA + Holo-[carboxylase]  (cytosol)

14. Biomass_Bacteria
   54.613 H2O + 59.98 ATP + 0.001787 NAD + 4.5e-05 NADH + 0.000335 NADPH + 0.000112 NADP + 0.000168 CoA + 0.01128 NH3 + 0.000223 FAD + 0.000223 Pyridoxal phosphate + 0.000223 S-Adenosyl-L-methionine + 0.000279 Acetyl-CoA + 0.2557 L-Glutamate + 0.000223 Heme + 0.003008 Mn2+ + 0.5953 Glycine + 0.003008 Zn2+ + 0.4991 L-Alanine + 0.2091 GTP + 0.3334 L-Lysine + 0.2342 L-Aspartate + 0.000223 GSH + 0.00376 Sulfate + 0.2874 L-Arginine + 0.1298 CTP + 0.2557 L-Glutamine + 0.2097 L-Serine + 0.000223 TPP + 0.003008 Cu2+ + 0.1493 L-Methionine + 0.1401 UTP + 0.004512 Ca2+ + 0.05523 L-Tryptophan + 0.18 L-Phenylalanine + 0.134 L-Tyrosine + 3.1e-05 Malonyl-CoA + 9.8e-05 Succinyl-CoA + 0.08899 L-Cysteine + 0.000223 Tetrahydrofolate + 0.004512 Cl- + 0.4378 L-Leucine + 0.02481 dATP + 0.03327 Putrescine + 0.0921 L-Histidine + 0.000223 5-10-Methylenetetrahydrofolate + 0.2148 L-Proline + 0.2342 L-Asparagine + 0.003008 Co2+ + 0.4119 L-Valine + 0.2465 L-Threonine + 0.000223 10-Formyltetrahydrofolate + 0.000223 Chorismate + 0.000223 Riboflavin + 0.02561 dGTP + 0.007519 Mg + 0.006744 Spermidine + 0.2823 L-Isoleucine + 0.000223 5-Methyltetrahydrofolate + 0.02561 dCTP + 0.02481 TTP + 0.000223 Siroheme + 5.5e-05 Bactoprenyl diphosphate + 0.006767 Fe2+ + 0.006767 fe3 + 0.001345 two linked disacharide tripeptide murein units (uncrosslinked, middle of chain) + 0.000605 two disacharide linked murein units, tripeptide crosslinked tetrapeptide (A2pm->D-ala) (middle of chain) + 0.005381 two linked disacharide tetrapeptide murein units (uncrosslinked, middle of chain) + 0.005448 two disacharide linked murein units, tetrapeptide corsslinked tetrapeptide (A2pm->D-ala) (middle of chain) + 0.000673 three disacharide linked murein units (tetrapeptide crosslinked tetrapeptide (A2pm->D-ala) & tetrapeptide corsslinked tetrapeptide (A2pm->D-ala)) (middle of chain) → 59.81 ADP + 58.8062 Phosphate + 0.7498 PPi + 59.81 H+ + Biomass  (cytosol)

15. Acetyl-CoA:heparan-alpha-D-glucosaminide N-acetyltransferase, EC 2.3.1.78
   Acetyl-CoA + Heparan sulfate alpha-D-glucosaminide ⇌ CoA + Heparan sulfate N-acetyl-alpha-D-glucosaminide  (cytosol)

16. D-glucose O-acetyltransferase, EC 2.3.1.79
   Acetyl-CoA + D-Glucose → CoA + 6-Acetyl-D-glucose  (cytosol)

17. Spermidine acetyltransferase (N8), EC 2.3.1.57
   Acetyl-CoA + Spermidine → CoA + H+ + N8-Acetylspermidine  (cytosol)

18. Spermidine acetyltransferase (spermine), EC 2.3.1.57
   2 Acetyl-CoA + Spermine → 2 CoA + 2 H+ + N1,N12-Diacetylspermine  (cytosol)

19. acetyl-CoA:phosphinothricin N-acetyltransferase, EC 2.3.1.183
   Acetyl-CoA + Phosphinothricin ⇌ CoA + N-Acetylphinothricin  (cytosol)

20. Glycodeoxycholate amidohydrolase, EC 3.5.1.24
   H2O + Glycodeoxycholate ⇌ Glycine + Deoxycholate  (cytosol)

21. aminopeptidase (pro-gly), EC 3.4.11.2
   H2O + L-Prolinylglycine ⇌ Glycine + L-Proline  (cytosol)

22. thiazole phosphate synthesis (xylulose 5-phosphate), yeast-specific
   Glycine + H+ + L-Cysteine + D-Xylulose5-phosphate + O-Acetyl-L-homoserine → 3 H2O + CO2 + NH3 + Pyruvate + Acetate + GABA + 4-Methyl-5--2-phosphoethyl-thiazole  (cytosol)

23. Cystathionine L-homocysteine-lyase (deaminating), EC 4.4.1.8
   H2O + Cystathionine ⇌ NH3 + Pyruvate + Homocysteine  (cytosol)

24. 2-Acetolactate pyruvate-lyase (carboxylating), EC 2.2.1.6
   TPP + ALCTT ⇌ Pyruvate + 2-Hydroxyethyl-ThPP  (cytosol)

25. rxn05938, EC 1.2.7.1
   CoA + Pyruvate + Oxidizedferredoxin → CO2 + Acetyl-CoA + H+ + Reducedferredoxin  (cytosol)

26. L-Glutamate:ferredoxin oxidoreductase (transaminating), EC 1.4.7.1
   2 L-Glutamate + Oxidizedferredoxin ⇌ 2-Oxoglutarate + L-Glutamine + 2 H+ + Reducedferredoxin  (cytosol)

27. 4-Hydroxy-L-glutamate:2-oxoglutarate aminotransferase, EC 2.6.1.23, 2.6.1.1
   2-Oxoglutarate + 4-Hydroxy-L-glutamate ⇌ L-Glutamate + 4-Hydroxy-2-oxoglutarate  (cytosol)

28. 10-Formyltetrahydrofolate:L-glutamate ligase (ADP-forming), EC 6.3.2.12, 6.3.2.17
   ATP + L-Glutamate + 10-Formyltetrahydrofolate → ADP + Phosphate + H+ + 10-Formyl-THF-L-glutamate  (cytosol)

29. 10-Formyltetrahydrofolyl L-glutamate:L-glutamate gamma-ligase, EC 6.3.2.17
   ATP + L-Glutamate + 10-Formyl-THF-L-glutamate → ADP + Phosphate + H+ + 10-Formyl-THF-polyglutamate  (cytosol)

30. (5-Glutamyl)-peptide:amino-acid 5-glutamyltransferase, EC 2.3.2.2
   L-Glutamate + H+ + L-3-Cyanoalanine → H2O + CO2 + gamma-Glutamyl-3-aminopropiononitrile  (cytosol)

31. (5-Glutamyl)-peptide:amino-acid 5-glutamyltransferase, EC 2.3.2.2
   H2O + R-S-Glutathione ⇌ L-Glutamate + R-S-Alanylglycine  (cytosol)

32. Oxalosuccinate:NADP+ oxidoreductase (decarboxylating), EC 1.1.1.42
   NADPH + CO2 + 2-Oxoglutarate → NADP + 2 H+ + Oxalosuccinate  (cytosol)

33. 2-oxoglutarate synthase (rev), EC 1.2.7.3
   CO2 + H+ + Succinyl-CoA + Reducedferredoxin ⇌ CoA + 2-Oxoglutarate + Oxidizedferredoxin  (cytosol)

34. rxn11732, EC 1.1.1.95
   NADH + 2-Oxoglutarate + H+ → NAD + 2-Hydroxyglutarate  (cytosol)

35. Reduced ferredoxin:H+ oxidoreductase, EC 1.12.7.2
   2 Oxidizedferredoxin + H2 → 2 H+ + 2 Reducedferredoxin  (cytosol)

36. Ferredoxin:NADP+ oxidoreductase, EC 1.18.1.2
   NADP + H+ + Reducedferredoxin ⇌ NADPH + Oxidizedferredoxin  (cytosol)

37. 2-oxobutanoate:ferredoxin 2-oxidoreductase (CoA-propionylating), EC 1.2.7.1, 1.2.7.2
   CoA + 2-Oxobutyrate + Oxidizedferredoxin ⇌ CO2 + H+ + Propionyl-CoA + Reducedferredoxin  (cytosol)

38. Phosphoenolpyruvate:protein-L-histidine N-pros-phosphotransferase, EC 2.7.3.9
   Pyruvate + H+ + Protein N-pros-phosphohistidine → Phosphoenolpyruvate + Protein histidine  (cytosol)

39. CTP:pyruvate O2-phosphotransferase, EC 2.7.1.40
   Phosphoenolpyruvate + CDP → Pyruvate + CTP  (cytosol)

40. PDH2, EC 1.2.7.1
   CoA + Pyruvate + FMN + H+ → CO2 + Acetyl-CoA + FMNH2  (cytosol)

41. TMDSf, EC 2.1.1.45
   5-10-Methylenetetrahydrofolate + dUMP + FMNH2 ⇌ FMN + Tetrahydrofolate + dTMP  (cytosol)

42. 5,6,7,8-Tetrahydrofolate:NAD+ oxidoreductase, EC 1.5.1.3
   NAD + Tetrahydrofolate → NADH + 3 H+ + Folate  (cytosol)

43. 5,6,7,8-Tetrahydrofolate:NADP+ oxidoreductase, EC 1.5.1.3
   NADP + Tetrahydrofolate → NADPH + 3 H+ + Folate  (cytosol)

44. rxn90004, EC 2.7.1.40
   Pyruvate + dCTP ⇌ Phosphoenolpyruvate + dCDP  (cytosol)

45. UTP:pyruvate O2-phosphotransferase, EC 2.7.1.40
   UDP + Phosphoenolpyruvate → Pyruvate + UTP  (cytosol)

46. rxn90005, EC 2.7.1.40
   Pyruvate + TTP ⇌ Phosphoenolpyruvate + dTDP  (cytosol)

47. ITP:pyruvate O2-phosphotransferase, EC 2.7.1.40
   Phosphoenolpyruvate + IDP → Pyruvate + ITP  (cytosol)

48. ITP:D-fructose-6-phosphate 1-phosphotransferase, EC 2.7.1.11
   ITP + D-fructose-6-phosphate → IDP + D-fructose-1,6-bisphosphate  (cytosol)

49. adentylate kinase (ITP), EC 2.7.4.3
   AMP + ITP ⇌ ADP + IDP  (cytosol)

50. ITP:Sedoheptulose 7-phosphate 1-phosphotransferase, EC 2.7.1.11
   ITP + Sedoheptulose7-phosphate → IDP + Sedoheptulose 1,7-bisphosphate  (cytosol)

51. UTP:D-fructose-6-phosphate 1-phosphotransferase, EC 2.7.1.11
   UTP + D-fructose-6-phosphate → UDP + D-fructose-1,6-bisphosphate  (cytosol)

52. UTP:Sedoheptulose 7-phosphate 1-phosphotransferase, EC 2.7.1.11
   UTP + Sedoheptulose7-phosphate → UDP + Sedoheptulose 1,7-bisphosphate  (cytosol)

53. UDP-N-acetylglucosamine diphosphorylase, EC 2.7.7.23
   UTP + N-Acetyl-D-glucosamine1-phosphate ⇌ PPi + UDP-N-acetyl-D-galactosamine  (cytosol)

54. UDP-N-acetyl-D-galactosamine pyrophosphohydrolase (periplasm), EC 3.6.1.45
   H2O + UDP-N-acetyl-D-galactosamine → UMP + N-Acetyl-D-galactosamine 1-phosphate  (cytosol)

55. UDPMurAc(oyl-L-Ala-D-gamma-Glu-L-Lys-D-Ala-D-Ala):undecaprenyl-, EC 2.7.8.13
   Undecaprenylphosphate + UDP-N-acetylmuramoyl-L-alanyl-D-glutamyl-L-lysyl-D-alanyl-D-alanine ⇌ UMP + N-acetylmuramoyl-L-alanyl-D-glutamyl-L-lysyl-D-alanyl-D-alanine-diphosphoundecaprenol  (cytosol)

56. UDP-N-acetylglucosamine-N-acetylmuramyl-(pentapeptide)pyrophosphoryl-undecaprenol N-acetylglucosamine transferase, EC 2.4.1.227
   UDP-N-acetylglucosamine + N-acetylmuramoyl-L-alanyl-D-glutamyl-L-lysyl-D-alanyl-D-alanine-diphosphoundecaprenol ⇌ UDP + Undecaprenyl-diphospho-N-acetylmuramoyl-(N-acetylglucosamine)-L-alanyl-D-glutamyl-L-lysyl-D-alanyl-D-alanine  (cytosol)

57. Undecaprenyl-diphospho-N-acetylmuramoyl-(N-acetylglucosamine)-, EC 6.3.1.2
   ATP + NH3 + Undecaprenyl-diphospho-N-acetylmuramoyl-(N-acetylglucosamine)-L-alanyl-D-glutamyl-L-lysyl-D-alanyl-D-alanine → ADP + Phosphate + H+ + Undecaprenyl-diphospho-N-acetylmuramoyl-(N-acetylglucosamine)-L-alanyl-D-glutaminyl-L-lysyl-D-alanyl-D-alanine  (cytosol)

58. N-acetyl-D-galactosamine 1-phosphatase (periplasm), EC 3.1.3.10
   H2O + N-Acetyl-D-galactosamine 1-phosphate → Phosphate + H+ + N-Acetyl-D-chondrosamine  (cytosol)

59. CTP:D-fructose-6-phosphate 1-phosphotransferase, EC 2.7.1.11
   CTP + D-fructose-6-phosphate → CDP + D-fructose-1,6-bisphosphate  (cytosol)

60. CTP:Sedoheptulose 7-phosphate 1-phosphotransferase, EC 2.7.1.11
   CTP + Sedoheptulose7-phosphate → CDP + Sedoheptulose 1,7-bisphosphate  (cytosol)

61. CTP:N-acylneuraminate cytidylyltransferase, EC 2.7.7.43
   CTP + N-Acylneuraminate → PPi + CMP-N-acylneuraminate  (cytosol)

62. CDP-diacylglycerol synthetase (n-C12:0), EC 2.7.7.41
   CTP + 1,2-didodecanoyl-sn-glycerol 3-phosphate ⇌ PPi + CDP-1,2-didodecanoylglycerol  (cytosol)

63. Phosphatidylglycerol synthase (n-C12:0), EC 2.7.8.5
   Glycerol-3-phosphate + CDP-1,2-didodecanoylglycerol ⇌ CMP + Phosphatidylglycerophosphate didodecanoyl  (cytosol)

64. CDP-diacylglycerol synthetase (n-C14:0), EC 2.7.7.41
   CTP + 1,2-ditetradecanoyl-sn-glycerol 3-phosphate ⇌ PPi + CDP-1,2-ditetradecanoylglycerol  (cytosol)

65. Phosphatidylglycerol synthase (n-C14:0), EC 2.7.8.5
   Glycerol-3-phosphate + CDP-1,2-ditetradecanoylglycerol ⇌ CMP + Phosphatidylglycerophosphate ditetradecanoyl  (cytosol)

66. CDP-diacylglycerol synthetase (n-C14:1), EC 2.7.7.41
   CTP + 1,2-ditetradec-7-enoyl-sn-glycerol 3-phosphate ⇌ PPi + CDP-1,2-ditetradec-7-enoylglycerol  (cytosol)

67. Phosphatidylglycerol synthase (n-C14:1), EC 2.7.8.5
   Glycerol-3-phosphate + CDP-1,2-ditetradec-7-enoylglycerol ⇌ CMP + Phosphatidylglycerophosphate ditetradec-7-enoyl  (cytosol)

68. CDP-diacylglycerol synthetase (n-C16:0), EC 2.7.7.41
   CTP + 1,2-dihexadecanoyl-sn-glycerol 3-phosphate ⇌ PPi + CDP-1,2-dihexadecanoylglycerol  (cytosol)

69. Phosphatidylglycerol synthase (n-C16:0), EC 2.7.8.5
   Glycerol-3-phosphate + CDP-1,2-dihexadecanoylglycerol → CMP + Phosphatidylglycerophosphate dihexadecanoyl  (cytosol)

70. CDP-diacylglycerol synthetase (n-C16:1), EC 2.7.7.41
   CTP + 1,2-dihexadec-9-enoyl-sn-glycerol 3-phosphate ⇌ PPi + CDP-1,2-dihexadec-9-enoylglycerol  (cytosol)

71. Phosphatidylglycerol synthase (n-C16:1), EC 2.7.8.5
   Glycerol-3-phosphate + CDP-1,2-dihexadec-9-enoylglycerol ⇌ CMP + Phosphatidylglycerophosphate dihexadec-9-enoyl  (cytosol)

72. CDP-diacylglycerol synthetase (n-C18:0), EC 2.7.7.41
   CTP + 1,2-dioctadecanoyl-sn-glycerol 3-phosphate ⇌ PPi + CDP-1,2-dioctadecanoylglycerol  (cytosol)

73. Phosphatidylglycerol synthase (n-C18:0), EC 2.7.8.5
   Glycerol-3-phosphate + CDP-1,2-dioctadecanoylglycerol ⇌ CMP + Phosphatidylglycerophosphate dioctadecanoyl  (cytosol)

74. CDP-diacylglycerol synthetase (n-C18:1), EC 2.7.7.41
   CTP + 1,2-dioctadec-11-enoyl-sn-glycerol 3-phosphate ⇌ PPi + CDP-1,2-dioctadec-11-enoylglycerol  (cytosol)

75. Phosphatidylglycerol synthase (n-C18:1), EC 2.7.8.5
   Glycerol-3-phosphate + CDP-1,2-dioctadec-11-enoylglycerol ⇌ CMP + Phosphatidylglycerophosphate dioctadec-11-enoyl  (cytosol)

76. ribonucleoside-triphosphate reductase (CTP) (flavodoxin)
   CTP + flavodoxin (reduced) ⇌ H2O + dCTP + flavodoxin (oxidized)  (cytosol)

77. flavodoxin reductase (NADPH), EC 1.18.1.2
   NADPH + H+ + flavodoxin (oxidized) ⇌ NADP + flavodoxin (reduced)  (cytosol)

78. ribonucleoside-triphosphate reductase (ATP) (flavodoxin)
   ATP + flavodoxin (reduced) ⇌ H2O + dATP + flavodoxin (oxidized)  (cytosol)

79. rxn90003, EC 2.7.2.3
   H+ + dATP + 3-Phosphoglycerate ⇌ dADP + 1,3-Bisphospho-D-glycerate  (cytosol)

80. 3-Phospho-D-glyceroyl phosphate phosphohydrolase, EC 3.6.1.7
   H2O + 1,3-Bisphospho-D-glycerate → Phosphate + 2 H+ + 3-Phosphoglycerate  (cytosol)

81. rxn90002, EC 2.7.2.3
   H+ + 3-Phosphoglycerate + dGTP ⇌ 1,3-Bisphospho-D-glycerate + dGDP  (cytosol)

82. mevalonate kinase (ctp), EC 2.7.1.36
   CTP + Mevalonic acid → CDP + 5-phosphomevalonate  (cytosol)

83. phosphopantothenate-cysteine ligase, EC 6.3.2.5
   CTP + L-Cysteine + 4-phosphopantothenate → Phosphate + H+ + CDP + (R)-4'-Phosphopantothenoyl-L-cysteine  (cytosol)

84. isoheptadecanoyl-phosphatidate cytidylyltransferase, EC 2.7.7.41
   CTP + 1,2-diisoheptadecanoyl-sn-glycerol 3-phosphate ⇌ PPi + CDP-1,2-diisoheptadecanoylglycerol  (cytosol)

85. isoheptadecanoyl-CDPdiacylglycerol:sn-glycerol-3-phosphate 3-phosphatidyltransferase, EC 2.7.8.5
   Glycerol-3-phosphate + CDP-1,2-diisoheptadecanoylglycerol → CMP + Diisoheptadecanoylphosphatidylglycerophosphate  (cytosol)

86. anteisoheptadecanoyl-phosphatidate cytidylyltransferase, EC 2.7.7.41
   CTP + 1,2-dianteisoheptadecanoyl-sn-glycerol 3-phosphate ⇌ PPi + CDP-1,2-dianteisoheptadecanoylglycerol  (cytosol)

87. anteisoheptadecanoyl-CDPdiacylglycerol:sn-glycerol-3-phosphate 3-phosphatidyltransferase, EC 2.7.8.5
   Glycerol-3-phosphate + CDP-1,2-dianteisoheptadecanoylglycerol → CMP + Dianteisoheptadecanoylphosphatidylglycerophosphate  (cytosol)

88. isotetradecanoyl-phosphatidate cytidylyltransferase, EC 2.7.7.41
   CTP + 1,2-diisotetradecanoyl-sn-glycerol 3-phosphate ⇌ PPi + CDP-1,2-diisotetradecanoylglycerol  (cytosol)

89. isotetradecanoyl-CDPdiacylglycerol:sn-glycerol-3-phosphate 3-phosphatidyltransferase, EC 2.7.8.5
   Glycerol-3-phosphate + CDP-1,2-diisotetradecanoylglycerol → CMP + Diisotetradecanoylphosphatidylglycerophosphate  (cytosol)

90. isopentadecanoyl-phosphatidate cytidylyltransferase, EC 2.7.7.41
   CTP + 1,2-diisopentadecanoyl-sn-glycerol 3-phosphate ⇌ PPi + CDP-1,2-diisopentadecanoylglycerol  (cytosol)

91. isopentadecanoyl-CDPdiacylglycerol:sn-glycerol-3-phosphate 3-phosphatidyltransferase, EC 2.7.8.5
   Glycerol-3-phosphate + CDP-1,2-diisopentadecanoylglycerol → CMP + Diisopentadecanoylphosphatidylglycerophosphate  (cytosol)

92. anteisopentadecanoyl-phosphatidate cytidylyltransferase, EC 2.7.7.41
   CTP + 1,2-dianteisopentadecanoyl-sn-glycerol 3-phosphate ⇌ PPi + CDP-1,2-dianteisopentadecanoylglycerol  (cytosol)

93. anteisopentadecanoyl-CDPdiacylglycerol:sn-glycerol-3-phosphate 3-phosphatidyltransferase, EC 2.7.8.5
   Glycerol-3-phosphate + CDP-1,2-dianteisopentadecanoylglycerol → CMP + Dianteisopentadecanoylphosphatidylglycerophosphate  (cytosol)

94. isohexadecanoyl-phosphatidate cytidylyltransferase, EC 2.7.7.41
   CTP + 1,2-diisohexadecanoyl-sn-glycerol 3-phosphate ⇌ PPi + CDP-1,2-diisohexadecanoylglycerol  (cytosol)

95. isohexadecanoyl-CDPdiacylglycerol:sn-glycerol-3-phosphate 3-phosphatidyltransferase, EC 2.7.8.5
   Glycerol-3-phosphate + CDP-1,2-diisohexadecanoylglycerol → CMP + Diisohexadecanoylphosphatidylglycerophosphate  (cytosol)

96. (S)-2-Aceto-2-hydroxybutanoate pyruvate-lyase (carboxylating), EC 2.2.1.6
   2-Oxobutyrate + 2-Hydroxyethyl-ThPP → TPP + 2-Aceto-2-hydroxybutanoate  (cytosol)

97. D-xylulose-5-phosphate:thiamin diphosphate, EC 2.2.1.1, 2.2.1.3
   TPP + D-Xylulose5-phosphate ⇌ Glyceraldehyde3-phosphate + 2-(1,2-Dihydroxyethyl)-TPP  (cytosol)

98. D-Sedoheptulose-7-phosphate:thiamin diphosphate, EC 2.2.1.1
   TPP + Sedoheptulose7-phosphate ⇌ ribose-5-phosphate + 2-(1,2-Dihydroxyethyl)-TPP  (cytosol)

99. O-Acetylhomoserine succinate-lyase (adding cysteine), EC 2.5.1.48
   Selenocysteine + O-Acetylhomoserine ⇌ Acetate + H+ + Selenocystathionine  (cytosol)

100. Selenocystathionine Lysteine-lyase (deaminating), EC 4.4.1.1
   H2O + Selenocystathionine ⇌ NH3 + 2-Oxobutyrate + Selenocysteine  (cytosol)

101. proline oxidase, EC 1.5.1.2
   L-Proline + Ubiquinone-8 → H+ + 1-Pyrroline-5-carboxylate + Ubiquinol-8  (cytosol)

102. Taurodeoxycholate amidohydrolase, EC 3.5.1.24
   H2O + Taurodeoxycholate ⇌ Taurine + Deoxycholate  (cytosol)

103. ATP:D-fructose 6-phosphotransferase, EC 2.7.1.1, 2.7.1.4
   ATP + D-Fructose → ADP + D-fructose-6-phosphate  (cytosol)

104. Pyrophosphate:D-fructose-6-phosphate 1-phosphotransferase, EC 2.7.1.90
   PPi + D-fructose-6-phosphate → Phosphate + H+ + D-fructose-1,6-bisphosphate  (cytosol)

105. D-Glucose-6-phosphate ketol-isomerase, EC 5.3.1.9
   D-glucose-6-phosphate ⇌ D-fructose-6-phosphate  (cytosol)

106. trans-1,2-dihydrobenzene-1,2-diol:NADP+ oxidoreductase, EC 1.3.1.20
   NADP + trans-1,2-Dihydrobenzene-1,2-diol → NADPH + H+ + Catechol  (cytosol)

107. Glycerophosphodiester glycerophosphohydrolase, EC 3.1.4.46
   H2O + Glycerophosphodiester → Alcohol + Glycerol-3-phosphate  (cytosol)

108. thiol-containing-reductant:hydroperoxide oxidoreductase, EC 1.11.1.15
   H2O + Alcohol + R-S-S-R → 2 RSH + ROOH  (cytosol)

109. thiol-containing-reductant:hydroperoxide oxidoreductase, EC 1.11.1.15
   2 RSH + ROOH ⇌ H2O + ROH + R-S-S-R  (cytosol)

110. G3POA_BS, EC 2.3.1.15
   Glycerol-3-phosphate + 0.1 Palmitoyl-CoA + 0.03 strcoa + 0.03 Myristoyl-CoA + 0.07 fa11coa + 0.17 fa12coa + 0.01 fa1coa + 0.2 fa3coa + 0.34 fa4coa + 0.05 fa6coa ⇌ CoA + 0.01 1ag3p_BS  (cytosol)

111. glycerol-3-phosphate O-acyltransferase, EC 2.3.1.15
   Glycerol-3-phosphate + 0.1 Palmitoyl-CoA + 0.03 strcoa + 0.03 Myristoyl-CoA + 0.07 Iso-C17:0 CoA + 0.17 Anteiso-C17:0 CoA + 0.01 Iso-C14:0 CoA + 0.2 Iso-C15:0 CoA + 0.34 Anteiso-C15:0 CoA + 0.05 Iso-C16:0 CoA ⇌ CoA + 0.01 1ag3p_BS  (cytosol)

112. glycerol-3-phosphate acyltransferase (C12:0), EC 2.3.1.15
   Glycerol-3-phosphate + Dodecanoyl-ACP → ACP + 1-dodecanoyl-sn-glycerol 3-phosphate  (cytosol)

113. tetradecanoyl-ACP:[acyl-carrier-protein] transferase, EC 2.3.1.1
   CoA + Myristoyl-ACP ⇌ Myristoyl-CoA + ACP  (cytosol)

114. myristoyl-glycerol-3-phosphate O-acyltransferase, EC 2.3.1.15
   Glycerol-3-phosphate + Myristoyl-CoA → CoA + 1-tetradecanoyl-sn-glycerol 3-phosphate  (cytosol)

115. 1-tetradecanoyl-sn-glycerol 3-phosphate O-acyltransferase (n-C14:0), EC 2.3.1.51
   Myristoyl-ACP + 1-tetradecanoyl-sn-glycerol 3-phosphate → ACP + 1,2-ditetradecanoyl-sn-glycerol 3-phosphate  (cytosol)

116. acyl-[acyl-carrier-protein] synthetase (n-C14:0), EC 6.2.1.20
   ATP + H+ + Myristic acid + ACP ⇌ PPi + AMP + Myristoyl-ACP  (cytosol)

117. glycerol-3-phosphate acyltransferase (C14:0), EC 2.3.1.15
   Glycerol-3-phosphate + Myristoyl-ACP → ACP + 1-tetradecanoyl-sn-glycerol 3-phosphate  (cytosol)

118. acyl-[acyl-carrier-protein] synthetase  (n-C14:1), EC 6.2.1.20
   ATP + H+ + ACP + tetradecenoate ⇌ PPi + AMP + Tetradecenoyl-ACP  (cytosol)

119. 1-tetradec-7-enoyl-sn-glycerol 3-phosphate O-acyltransferase (n-C14:1), EC 2.3.1.51
   Tetradecenoyl-ACP + 1-tetradec-7-enoyl-sn-glycerol 3-phosphate ⇌ ACP + 1,2-ditetradec-7-enoyl-sn-glycerol 3-phosphate  (cytosol)

120. acyl-[acyl-carrier-protein] synthetase  (n-C16:0), EC 6.2.1.20
   ATP + H+ + Palmitate + ACP ⇌ PPi + AMP + Palmitoyl-ACP  (cytosol)

121. 1-hexadecanoyl-sn-glycerol 3-phosphate O-acyltransferase (n-C16:0), EC 2.3.1.51
   Palmitoyl-ACP + 1-hexadecanoyl-sn-glycerol 3-phosphate → ACP + 1,2-dihexadecanoyl-sn-glycerol 3-phosphate  (cytosol)

122. acyl-[acyl-carrier-protein] synthetase  (n-C16:1), EC 6.2.1.20
   ATP + H+ + ACP + hexadecenoate ⇌ PPi + AMP + Hexadecenoyl-ACP  (cytosol)

123. 1-hexadec-7-enoyl-sn-glycerol 3-phosphate O-acyltransferase (n-C16:1), EC 2.3.1.51
   Hexadecenoyl-ACP + 1-hexadec-9-enoyl-sn-glycerol 3-phosphate → ACP + 1,2-dihexadec-9-enoyl-sn-glycerol 3-phosphate  (cytosol)

124. acyl-[acyl-carrier-protein] synthetase  (n-C18:1), EC 6.2.1.20
   ATP + H+ + ACP + octadecenoate → PPi + AMP + Octadecenoyl-ACP  (cytosol)

125. 1-octadec-7-enoyl-sn-glycerol 3-phosphate O-acyltransferase (n-C18:1), EC 2.3.1.51
   Octadecenoyl-ACP + 1-octadec-11-enoyl-sn-glycerol 3-phosphate ⇌ ACP + 1,2-dioctadec-11-enoyl-sn-glycerol 3-phosphate  (cytosol)

126. acyl-[acyl-carrier-protein] synthetase  (n-C12:0), EC 6.2.1.20
   ATP + H+ + ddca + ACP ⇌ PPi + AMP + Dodecanoyl-ACP  (cytosol)

127. 1-tetradecanoyl-sn-glycerol 3-phosphate O-acyltransferase (n-C12:0), EC 2.3.1.51
   Dodecanoyl-ACP + 1-dodecanoyl-sn-glycerol 3-phosphate → ACP + 1,2-didodecanoyl-sn-glycerol 3-phosphate  (cytosol)

128. acyl-[acyl-carrier-protein] synthetase  (n-C8:0), EC 6.2.1.20
   ATP + H+ + octanoate + ACP ⇌ PPi + AMP + Octanoyl-ACP  (cytosol)

129. glycerol-3-phosphate acyltransferase (C14:1), EC 2.3.1.15
   Glycerol-3-phosphate + Tetradecenoyl-ACP ⇌ ACP + 1-tetradec-7-enoyl-sn-glycerol 3-phosphate  (cytosol)

130. glycerol-3-phosphate acyltransferase (C18:1), EC 2.3.1.15
   Glycerol-3-phosphate + Octadecenoyl-ACP ⇌ ACP + 1-octadec-11-enoyl-sn-glycerol 3-phosphate  (cytosol)

131. Lysophospholipase L1 (2-acylglycerophosphotidate, n-C18:1) (periplasm), EC 3.1.1.5
   H2O + 1-octadec-11-enoyl-sn-glycerol 3-phosphate → H+ + Glycerol-3-phosphate + octadecenoate  (cytosol)

132. glycerol-3-phosphate acyltransferase (C16:0), EC 2.3.1.15
   Glycerol-3-phosphate + Palmitoyl-ACP → ACP + 1-hexadecanoyl-sn-glycerol 3-phosphate  (cytosol)

133. Lysophospholipase L1 (2-acylglycerophosphotidate, n-C16:0) (periplasm), EC 3.1.1.5
   H2O + 1-hexadecanoyl-sn-glycerol 3-phosphate → H+ + Glycerol-3-phosphate + Palmitate  (cytosol)

134. glycerol-3-phosphate acyltransferase (C16:1), EC 2.3.1.15
   Glycerol-3-phosphate + Hexadecenoyl-ACP → ACP + 1-hexadec-9-enoyl-sn-glycerol 3-phosphate  (cytosol)

135. Lysophospholipase L1 (2-acylglycerophosphotidate, n-C16:1) (periplasm), EC 3.1.1.5
   H2O + 1-hexadec-9-enoyl-sn-glycerol 3-phosphate → H+ + Glycerol-3-phosphate + hexadecenoate  (cytosol)

136. glycerol-3-phosphate acyltransferase (C18:0), EC 2.3.1.15
   Glycerol-3-phosphate + Octadecanoyl-ACP → ACP + 1-octadecanoyl-sn-glycerol 3-phosphate  (cytosol)

137. 1-octadecanoyl-sn-glycerol 3-phosphate O-acyltransferase (n-C18:0), EC 2.3.1.51
   Octadecanoyl-ACP + 1-octadecanoyl-sn-glycerol 3-phosphate → ACP + 1,2-dioctadecanoyl-sn-glycerol 3-phosphate  (cytosol)

138. Lysophospholipase L1 (2-acylglycerophosphotidate, n-C18:0) (periplasm), EC 3.1.1.5
   H2O + 1-octadecanoyl-sn-glycerol 3-phosphate → H+ + Glycerol-3-phosphate + ocdca  (cytosol)

139. palmitoyl-glycerol-3-phosphate O-acyltransferase, EC 2.3.1.15
   Glycerol-3-phosphate + Palmitoyl-CoA → CoA + 1-hexadecanoyl-sn-glycerol 3-phosphate  (cytosol)

140. palmitoyl-1-acylglycerol-3-phosphate O-acyltransferase, EC 2.3.1.51
   Palmitoyl-CoA + 1-hexadecanoyl-sn-glycerol 3-phosphate → CoA + 1,2-dihexadecanoyl-sn-glycerol 3-phosphate  (cytosol)

141. isoheptadecanoyl-glycerol-3-phosphate O-acyltransferase, EC 2.3.1.15
   Glycerol-3-phosphate + fa11coa → CoA + 1-isoheptadecanoyl-sn-glycerol 3-phosphate  (cytosol)

142. isoheptadecanoyl-1-acylglycerol-3-phosphate O-acyltransferase, EC 2.3.1.51
   fa11coa + 1-isoheptadecanoyl-sn-glycerol 3-phosphate → CoA + 1,2-diisoheptadecanoyl-sn-glycerol 3-phosphate  (cytosol)

143. anteisoheptadecanoyl-glycerol-3-phosphate O-acyltransferase, EC 2.3.1.15
   Glycerol-3-phosphate + fa12coa → CoA + 1-anteisoheptadecanoyl-sn-glycerol 3-phosphate  (cytosol)

144. anteisoheptadecanoyl-1-acylglycerol-3-phosphate O-acyltransferase, EC 2.3.1.51
   fa12coa + 1-anteisoheptadecanoyl-sn-glycerol 3-phosphate → CoA + 1,2-dianteisoheptadecanoyl-sn-glycerol 3-phosphate  (cytosol)

145. isotetradecanoyl-glycerol-3-phosphate O-acyltransferase, EC 2.3.1.15
   Glycerol-3-phosphate + fa1coa → CoA + 1-isotetradecanoyl-sn-glycerol 3-phosphate  (cytosol)

146. isotetradecanoyl-1-acylglycerol-3-phosphate O-acyltransferase, EC 2.3.1.51
   fa1coa + 1-isotetradecanoyl-sn-glycerol 3-phosphate → CoA + 1,2-diisotetradecanoyl-sn-glycerol 3-phosphate  (cytosol)

147. isopentadecanoyl-glycerol-3-phosphate O-acyltransferase, EC 2.3.1.15
   Glycerol-3-phosphate + fa3coa → CoA + 1-isopentadecanoyl-sn-glycerol 3-phosphate  (cytosol)

148. isopentadecanoyl-1-acylglycerol-3-phosphate O-acyltransferase, EC 2.3.1.51
   fa3coa + 1-isopentadecanoyl-sn-glycerol 3-phosphate → CoA + 1,2-diisopentadecanoyl-sn-glycerol 3-phosphate  (cytosol)

149. anteisopentadecanoyl-glycerol-3-phosphate O-acyltransferase, EC 2.3.1.15
   Glycerol-3-phosphate + fa4coa → CoA + 1-anteisopentadecanoyl-sn-glycerol 3-phosphate  (cytosol)

150. anteisopentadecanoyl-1-acylglycerol-3-phosphate O-acyltransferase, EC 2.3.1.51
   fa4coa + 1-anteisopentadecanoyl-sn-glycerol 3-phosphate → CoA + 1,2-dianteisopentadecanoyl-sn-glycerol 3-phosphate  (cytosol)

151. isohexadecanoyl-glycerol-3-phosphate O-acyltransferase, EC 2.3.1.15
   Glycerol-3-phosphate + fa6coa → CoA + 1-isohexadecanoyl-sn-glycerol 3-phosphate  (cytosol)

152. isohexadecanoyl-1-acylglycerol-3-phosphate O-acyltransferase, EC 2.3.1.51
   fa6coa + 1-isohexadecanoyl-sn-glycerol 3-phosphate → CoA + 1,2-diisohexadecanoyl-sn-glycerol 3-phosphate  (cytosol)

153. 2-acyl-glycerophospho-ethanolamine acyltransferase (n-C18:0), EC 2.3.1.40
   ATP + H+ + ocdca + 2-Acyl-sn-glycero-3-phosphoethanolamine (n-C18:0) → PPi + AMP + phosphatidylethanolamine dioctadecanoyl  (cytosol)

154. Phosphatidylserine decarboxylase (n-C18:0), EC 4.1.1.65
   2 H+ + phosphatidylserine dioctadecanoyl ⇌ CO2 + phosphatidylethanolamine dioctadecanoyl  (cytosol)

155. 2-acyl-glycerophospho-glycerol acyltransferase (n-C18:0), EC 2.3.1.40
   ATP + H+ + ocdca + 2-Acyl-sn-glycero-3-phosphoglycerol octadecanoyl → PPi + AMP + Phosphatidylglycerol dioctadecanoyl  (cytosol)

156. fatty-acid-CoA ligase (octadecanoate transport via vectoral Co-A coupling), EC 6.2.1.3
   ATP + CoA + H+ + ocdca → PPi + AMP + strcoa  (cytosol)

157. stearoyl-1-acylglycerol-3-phosphate O-acyltransferase, EC 2.3.1.51
   strcoa + 1-octadecanoyl-sn-glycerol 3-phosphate → CoA + 1,2-dioctadecanoyl-sn-glycerol 3-phosphate  (cytosol)

158. 2-acyl-glycerophospho-ethanolamine acyltransferase (n-C16:1), EC 2.3.1.40
   ATP + H+ + hexadecenoate + 2-Acyl-sn-glycero-3-phosphoethanolamine hexadec-9-enoyl → PPi + AMP + phosphatidylethanolamine dihexadec-9enoyl  (cytosol)

159. cyclopropane fatty acid synthase (Phosphatidylethanolamine, n-C16:0), EC 2.1.1.79
   2 S-Adenosyl-L-methionine + phosphatidylethanolamine dihexadec-9enoyl → 2 S-Adenosyl-homocysteine + 3 H+ + cyclopropane phosphatidylethanolamine dihexadec-9,10-cyclo-anoyl  (cytosol)